vitamin E biosynthesis (tocotrienols)

Organism: Eucalyptus grandis
Source: EgrandisCyc enzyme list, placed on PMN pathways by enzyme name (computationally predicted pathway/genome database)

Reaction steps:
1. geranylgeranyl diphosphate + homogentisate + H+ => diphosphate + 2-methyl-6-geranylgeranyl-1,4-benzoquinol + CO2 (EC 2.5.1.116; RXN-14929)
   no enzyme is linked to this step in the database
2. 2-methyl-6-geranylgeranyl-1,4-benzoquinol => δ-tocotrienol (EC 5.5.1.24; RXN-14921)
   enzyme: delta-tocotrienol cyclase, encoded by Eucgr.C02909
3. S-adenosyl-L-methionine + δ-tocotrienol => S-adenosyl-L-homocysteine + β-tocotrienol + H+ (EC 2.1.1.95; RXN-14919)
   enzyme: delta-tocotrienol methyltransferase, encoded by Eucgr.G03084, Eucgr.A00238, Eucgr.F04286, Eucgr.K00068
4. S-adenosyl-L-methionine + 2-methyl-6-geranylgeranyl-1,4-benzoquinol => S-adenosyl-L-homocysteine + 2,3-dimethyl-6-geranylgeranyl-1,4-benzoquinol + H+ (EC 2.1.1.295; RXN-14917)
   enzyme: 2-methyl-6-geranylgeranyl-1,4-benzoquinol methyltransferase, encoded by Eucgr.B01475
   follows step 1
5. 2,3-dimethyl-6-geranylgeranyl-1,4-benzoquinol => γ-tocotrienol (EC 5.5.1.24; RXN-14922)
   enzyme: gamma-tocotrienol cyclase, encoded by Eucgr.C02909
6. S-adenosyl-L-methionine + γ-tocotrienol => S-adenosyl-L-homocysteine + α-tocotrienol + H+ (EC 2.1.1.95; RXN-14918)
   enzyme: gamma-tocotrienol methyltransferase, encoded by Eucgr.G03084, Eucgr.A00238, Eucgr.F04286, Eucgr.K00068

Genes (6): Eucgr.C02909, Eucgr.G03084, Eucgr.A00238, Eucgr.F04286, Eucgr.K00068, Eucgr.B01475

Identifier: PWY-7436
Synonyms: tocotrienol biosynthesis
Pathway class: Quinol and Quinone Biosynthesis; Vitamin Biosynthesis
Linked pathways: geranylgeranyl diphosphate -> geranylgeranyl diphosphate biosynthesis; homogentisate -> L-phenylalanine biosynthesis III (cytosolic, plants) -> 4-hydroxyphenylpyruvate biosynthesis
Evidence in the reference record: experimental
References: PMID 8827691, 23733887, 12897790, 8464850, 21223386, 22763462, 18810749, 17110122, 526275

Summary (from the reference record of this pathway):
The term vitamin E (tocochromenols) is a collective term for the eight forms of tocotrienols and tocopherols, each existing as α, β, γ, and δ species. Structurally tocotrienols and tocopherols differ only in the degree of unsaturation of their side-chain. The tocotrienol chain comprises three trans-double bonds, whereas the tocopherol chain is fully saturated. In addition, the α, β, γ, and δ species of both compound groups vary in the methylation pattern of the chromanol ring [PMID 12897790]. The tocotrienols are mostly found in monocots and a few dicots [PMID 17110122] whereas tocopherols are wider spread in the plant kingdom and dominate in the dicots [PMID 8827691]. Tocotrienols are known as potent antioxidant and because of that have been appreciated for their nutritive value in human food and animal fodder [PMID 8464850]. Moreover, health-promoting assets of tocotrienols such as anticancer properties [PMID 22095072] made this compound group commercially interesting as nutraceuticals. The biosynthetic pathway of tocotrienols (this pathway) only differs in one step from the biosynthesis of tocopherols (see vitamin E biosynthesis (tocopherols)). The first committed step of the pathway catalyzed by the homogentisate geranylgeranyl transferase (HGGT) is characterized by the high acceptance of geranylgeranyl diphosphate over the similar phytyl diphosphate which leads the way into tocopherol biosynthesis [PMID 12897790, 21223386]. All other enzymes after this step, i.e. tocopherol cyclases [PMID 18810749, 23733887] and tocopherol methyltransferases [PMID 22763462] can work with either one of the precursors and produce either tocotrienols, tocopherols or a mixture of both. This could also be demonstrated by introducing barley HGGT to species which do not produce tocotrienols, e.g. Arabidopsis, corn and tobacco. As a result of the transformation the transgenic plants produced predominantly tocotrienols and enhanced the overall production of vitamin E in those species [PMID 12897790, 21223386, 18810749, 526275].
